Xylene degradation - Azospirillum lipoferum
KEGG pathway ali00622
Organism: Azospirillum lipoferum (Prokaryotes > Bacteria > Alphaproteobacteria > Azospirillum)
Projected from a reference pathway through KEGG orthologs, so not all of it need apply to this organism.
Class: Metabolism > Xenobiotics biodegradation and metabolism

## Reactions
- 2-Hydroxy-2,4-pentadienoate => 4-Hydroxy-2-oxopentanoate. 2-Hydroxy-2,4-pentadienoate + H2O <=> 4-Hydroxy-2-oxopentanoate (R02601, EC 4.2.1.80). Catalysed by 2-keto-4-pentenoate hydratase: AZOLI_p50268.
- 2-Hydroxy-5-methyl-cis,cis-muconate <=> 2-Oxo-5-methyl-cis-muconate (R05389, EC 5.3.2.6). Catalysed by 4-oxalocrotonate tautomerase: AZOLI_1337, AZOLI_p40199, AZOLI_p40498.
